Pyridoxal 5'-phosphate salvage in Dyella telluris

Class: Cofactor metabolism. Proteins placed by automatic annotation (unreviewed entries).

Sub-pathway: pyridoxal 5'-phosphate from pyridoxine 5'-phosphate
Step 1 of 1: pyridoxal 5'-phosphate synthase (EC 1.4.3.5). Genes: pdxH (H8F01_05570, A0A7G8Q746)
  pyridoxine 5'-phosphate + O2 = pyridoxal 5'-phosphate + H2O2 [RHEA:15149]
  pyridoxamine 5'-phosphate + O2 + H2O = pyridoxal 5'-phosphate + H2O2 + NH4(+) [RHEA:15817]
